Urea cycle in Papio anubis

Class: Nitrogen metabolism. Proteins placed by automatic annotation (unreviewed entries).

Sub-pathway: L-citrulline from L-ornithine and carbamoyl phosphate
Step 1 of 1: ornithine carbamoyltransferase (EC 2.1.3.3). Genes: ENSPANG00000013609.3 (A0A096N4P9)
  carbamoyl phosphate + L-ornithine = L-citrulline + phosphate + H(+) [RHEA:19513]

Sub-pathway: (N(omega)-L-arginino)succinate from L-aspartate and L-citrulline
Step 1 of 1: argininosuccinate synthase (EC 6.3.4.5). Genes: ENSPANG00000019285.3 (A0A096MML3), ENSPANG00000025969.3 (A0A096P0G1)
  L-citrulline + L-aspartate + ATP = 2-(N(omega)-L-arginino)succinate + AMP + diphosphate + H(+) [RHEA:10932]

Sub-pathway: L-arginine and fumarate from (N(omega)-L-arginino)succinate
Step 1 of 1: argininosuccinate lyase (EC 4.3.2.1). Genes: ENSPANG00000006899.3 (A0A096NE36)
  2-(N(omega)-L-arginino)succinate = fumarate + L-arginine [RHEA:24020]

Sub-pathway: L-ornithine and urea from L-arginine
Step 1 of 1: arginase (EC 3.5.3.1). Genes: ENSPANG00000008283.3 (A0A096NVQ1), ENSPANG00000007451.3 (A0A096P063)
  L-arginine + H2O = urea + L-ornithine [RHEA:20569]
